D-serine degradation

Organism: Sorghum bicolor
Source: SorghumBicolorCyc table of 20230103 (computationally predicted pathway/genome database)

Reaction steps:
1. D-serine => 2-aminoprop-2-enoate + H2O (RXN-15581)
   enzyme: D-serine ammonia-lyase (pyruvate-forming), encoded by Sobic.006G173600
2. 2-aminoprop-2-enoate => 2-iminopropanoate (RXN-15124; spontaneous)
3. 2-iminopropanoate + H2O => pyruvate + ammonium (EC 3.5.99.10; RXN-15127; spontaneous)
   enzyme: 2-iminopropanoate deaminase, encoded by Sobic.002G317600

Genes (2): Sobic.006G173600, Sobic.002G317600

Identifier: PWY0-1535
Pathway class: D-Amino Acid Degradation
Part of: D-serine metabolism
Linked pathways: D-serine -> serine racemization
Evidence in the reference record: experimental
